Pathway: Hedgehog signaling pathway - fly - Balaenoptera acutorostrata scammoni (minke whale)
KEGG pathway bacu04341
Organism: Balaenoptera acutorostrata scammoni (minke whale) (Eukaryotes > Animals > Mammals > Artiodactyla)
The steps and any description are KEGG's general ones. This genome's genes are matched to them by orthology.
Class: Environmental Information Processing > Signal transduction

Hedgehog (Hh) signaling plays essential roles in embryonic development and adult tissue homeostasis. It is first elucidated by genetic studies in Drosophila and the core of the Hh signaling pathway is conserved in evolution. The Hh signaling components include an important complex composed of Cos2, Fu, SuFu and Ci. In the absence of Hh, Ptc inhibits Smo and the complex promotes the formation of the Ci's repressor form CiR. In the presentation of Hh, binding Hh to Ptc relieves Smo repression, which results in Ci's activation and then the increased transcription of Hh target genes in the nucleus.

[Interactions and regulation (reference wiring, genes placed by orthology)]
  PTCH1 inhibits SMO.
  SMURF2/SMURF1 activates PTCH1.
  STK36 inhibits SUFU.
  GRK5/GRK4/GRK6 activates SMO by phosphorylation.
  PRKACA/PRKACB activates SMO by phosphorylation.
  CSNK1A1 group (CSNK1A1, CSNK1G1, CSNK1G2, CSNK1G3, CSNK1E) activates SMO by phosphorylation.

[Genes]
  GSK3B (102998893): glycogen synthase kinase 3 beta [K03083; EC 2.7.11.26]
  103011520: S-phase kinase-associated protein 1-like [K03094]
  SKP1 (103018727): S-phase kinase associated protein 1 [K03094]
  CUL1 (103011656): cullin 1 [K03347]
  BTRC (103003148): beta-transducin repeat containing E3 ubiquitin protein ligase [K03362]
  FBXW11 (103005978): F-box and WD repeat domain containing 11 [K03362]
  RBX1 (102998295): ring-box 1 [K03868; EC 2.3.2.32]
  CUL3 (103013666): cullin 3 [K03869]
  PRKACA (103000011): protein kinase cAMP-activated catalytic subunit alpha [K04345; EC 2.7.11.11]
  PRKACB (103008319): protein kinase cAMP-activated catalytic subunit beta [K04345; EC 2.7.11.11]
  BMP4 (103010740): bone morphogenetic protein 4 [K04662]
  SMURF2 (102997712): SMAD specific E3 ubiquitin protein ligase 2 [K04678; EC 2.3.2.26]
  SMURF1 (103001429): SMAD specific E3 ubiquitin protein ligase 1 [K04678; EC 2.3.2.26]
  PTCH1 (103004681): patched 1 [K06225]
  SMO (102998146): smoothened, frizzled class receptor [K06226]
  STK36 (102997258): serine/threonine kinase 36 [K06228; EC 2.7.11.1]
  SUFU (103011672): suppressor of fused [K06229]
  GRK5 (103005786): G protein-coupled receptor kinase 5 [K08291; EC 2.7.11.16]
  GRK4 (103011898): G protein-coupled receptor kinase 4 [K08291; EC 2.7.11.16]
  GRK6 (103017883): G protein-coupled receptor kinase 6 [K08291; EC 2.7.11.16]
  CSNK1A1 (103000872): casein kinase 1 alpha 1 [K08957; EC 2.7.11.1]
  CSNK1G1 (102999841): casein kinase 1 gamma 1 [K08958; EC 2.7.11.1]
  CSNK1G2 (103012682): casein kinase 1 gamma 2 [K08958; EC 2.7.11.1]
  CSNK1G3 (103015905): casein kinase 1 gamma 3 [K08958; EC 2.7.11.1]
  CSNK1E (103005963): casein kinase 1 epsilon [K08960; EC 2.7.11.1]
  EN2 (102997898): engrailed homeobox 2 [K09319]
  EN1 (103009170): engrailed homeobox 1 [K09319]
  SPOPL (102997801): speckle type BTB\/POZ protein like [K10523]
  SPOP (103016039): speckle type BTB\/POZ protein [K10523]
  HHAT (103008759): protein-cysteine N-palmitoyltransferase HHAT [K24678; EC 2.3.1.-]
  DISP1 (103015168): dispatched RND transporter family member 1 [K24680]
